sucrose biosynthesis I (from photosynthesis)

Organism: Ananas comosus
Source: PineappleCyc enzyme list, placed on PMN pathways by enzyme name (computationally predicted pathway/genome database)

Identifier: SUCSYN-PWY
Synonyms: sucrose biosynthesis I (from Calvin cycle intermediates); sucrose biosynthesis I
Pathway class: Sucrose Biosynthesis
Sub-pathways: UDP-α-D-glucose biosynthesis I
Linked pathways: glycerone phosphate -> Calvin-Benson-Bassham cycle; 3-phospho-D-glycerate -> Calvin-Benson-Bassham cycle
Expected taxonomic range: Cyanobacteriota; Viridiplantae
Evidence in the reference record: experimental
References: PMID 21253566, 15012202

Summary (from the reference record of this pathway):
Triose phosphate, the product of photosynthetic carbon fixation, is transported from the chloroplast into the cytoplasm. In the cytoplasm, it is transformed to hexose phosphate by enzymes of the gluconeogenesis pathway. These hexoses are used in sucrose biosynthesis in the cytoplasm. Sucrose is thus the principal product of carbon fixation during photosynthesis. It is the form in which most fixed organic carbon is translocated from photosynthetic tissue to non-photosynthetic organs. Sucrose provides substrates for storage glycosides such as starch and fructans. Storage glycosides including sucrose are mobilized and utilized during seed germination and plant growth. The last step of sucrose biosynthesis involves the enzymatic reaction of either sucrose-6-phosphate phosphorylase, or sucrose synthase. The latter one was speculated not to be the case in vivo. Under most physiological conditions, sucrose synthase is usually assigned a role in sucrose cleavage rather than its synthesis.

Reaction steps:
1. 3-phospho-D-glycerate + ATP <=> 3-phospho-D-glyceroyl phosphate + ADP (EC 2.7.2.3; PHOSGLYPHOS-RXN)
   enzyme: phosphoglycerate kinase, encoded by Aco027632, Aco010404, Aco007461, Aco002111, Aco008363, Aco006584, Aco006606
2. H+ + 3-phospho-D-glyceroyl phosphate + NADH <=> D-glyceraldehyde 3-phosphate + phosphate + NAD+ (EC 1.2.1.12; GAPOXNPHOSPHN-RXN)
   enzyme: glyceraldehyde-3-phosphate dehydrogenase, encoded by Aco011924, Aco007469, Aco016173, Aco003511, Aco018596, Aco004676
3. glycerone phosphate + D-glyceraldehyde 3-phosphate <=> β-D-fructofuranose 1,6-bisphosphate (EC 4.1.2.13; F16ALDOLASE-RXN)
   enzyme: fructose-bisphosphate aldolase, encoded by Aco003226, Aco024201, Aco025753, Aco007583, Aco021826, Aco007775
4. β-D-fructofuranose 1,6-bisphosphate + H2O => β-D-fructofuranose 6-phosphate + phosphate (EC 3.1.3.11; F16BDEPHOS-RXN; location: periplasm (sensu Gram-negative Bacteria), cytosol)
   enzyme: fructose-1,6-bisphosphatase, encoded by Aco016862, Aco018239, Aco008330
5. β-D-fructofuranose 6-phosphate <=> α-D-glucose 6-phosphate (EC 5.3.1.9; PGLUCISOM-RXN)
   enzyme: glucose-6-phosphate isomerase, encoded by Aco028203, Aco005007, Aco002739, Aco002744, Aco020116
[UDP-α-D-glucose biosynthesis I]
6. D-glucopyranose 6-phosphate <=> α-D-glucopyranose 1-phosphate (EC 5.4.2.2; PHOSPHOGLUCMUT-RXN)
   enzyme: phosphoglucomutase, encoded by Aco008954, Aco029581, Aco018422, Aco017741
7. α-D-glucopyranose 1-phosphate + UTP + H+ <=> UDP-α-D-glucose + diphosphate (EC 2.7.7.64, 2.7.7.9; GLUC1PURIDYLTRANS-RXN)
   no enzyme is linked to this step in the database
8. UDP-α-D-glucose + β-D-fructofuranose 6-phosphate => sucrose 6F-phosphate + UDP + H+ (EC 2.4.1.14; SUCROSE-PHOSPHATE-SYNTHASE-RXN)
   enzyme: sucrose phosphate synthase, encoded by Aco007975, Aco030697, Aco017378, Aco008163, Aco013482
   follows step 4
9. sucrose 6F-phosphate + H2O => sucrose + phosphate (EC 3.1.3.24; SUCROSE-PHOSPHATASE-RXN)
   enzyme: sucrose phosphate phosphatase, encoded by Aco007306

Genes (37): Aco027632, Aco010404, Aco007461, Aco002111, Aco008363, Aco006584, Aco006606, Aco011924, Aco007469, Aco016173, Aco003511, Aco018596, Aco004676, Aco003226, Aco024201, Aco025753, Aco007583, Aco021826, Aco007775, Aco016862, Aco018239, Aco008330, Aco028203, Aco005007, Aco002739, Aco002744, Aco020116, Aco008954, Aco029581, Aco018422, Aco017741, Aco007975, Aco030697, Aco017378, Aco008163, Aco013482, Aco007306
